LPS lipid A biosynthesis in Mesobacillus persicus

Class: Bacterial outer membrane biogenesis. Proteins placed by automatic annotation (unreviewed entries).

Member: UDP-N-acetylglucosamine diphosphorylase (EC 2.7.7.23); glucosamine-1-phosphate N-acetyltransferase (EC 2.3.1.157). Genes: glmU (SAMN05192533_12225, A0A1H8JR91)
  N-acetyl-alpha-D-glucosamine 1-phosphate + UTP + H(+) = UDP-N-acetyl-alpha-D-glucosamine + diphosphate [RHEA:13509]
  alpha-D-glucosamine 1-phosphate + acetyl-CoA = N-acetyl-alpha-D-glucosamine 1-phosphate + CoA + H(+) [RHEA:13725]
